Biosynthesis of vancomycin group antibiotics - Nocardia sp. CS682
KEGG pathway noz01055
Organism: Nocardia sp. CS682 (Prokaryotes > Bacteria > Actinomycetota > Nocardia)
The steps and any description are KEGG's general ones. This genome's genes are matched to them by orthology.
Class: Metabolism > Metabolism of terpenoids and polyketides

[Reactions]
dTDP-glucose => dTDP-4-oxo-6-deoxy-D-glucose. dTDP-glucose <=> dTDP-4-oxo-6-deoxy-D-glucose + H2O (R06513, EC 4.2.1.46). Catalysed by dTDP-glucose 4,6-dehydratase: rfbB (DMB37_21895).
(S)-4-Hydroxymandelate => 4-Hydroxyphenylglyoxylate. (S)-4-Hydroxymandelate + Oxygen <=> 4-Hydroxyphenylglyoxylate + Hydrogen peroxide (R06633, EC 1.1.3.46). Catalysed by 4-hydroxymandelate oxidase: DMB37_31330.

[Other genes on the map]
DMB37_37155: tryptophan halogenase [K16431; EC 1.14.19.-]
